A KEGG organism pathway
Organism: Rhipicephalus sanguineus (brown dog tick) (Eukaryotes > Animals > other Arthropods > Chelicerates)
Projected from a reference pathway through KEGG orthologs, so not all of it need apply to this organism.

## Interactions and regulation (reference wiring, genes placed by orthology)
  Key: -> activation, -| inhibition, => induced expression, =| repressed expression, --- binding, -+- dissociation, ..> indirect effect, -/- lost interaction, ... state change.
  L-Leucine -| 119396438 [SESN2]
  119396438 [SESN2] -| mio group (mio, Nup44A, Wdr59, Sec13, 119375908 [WDR24], 119386948 [WDR24])
  mio group -| Iml1/Nprl2/Nprl3
  Iml1/Nprl2/Nprl3 -| RagA-B
  RagA-B --- RagC-D
  AMP -> AMPKalpha
  AMPKalpha -> the complex of Tsc1/gig + TBC1d7 (phosphorylation)
  AMPKalpha -| Tor/119377945 [MTOR] (phosphorylation)
  the complex of Tsc1/gig + TBC1d7 -| Rheb
  Rheb -> Tor/119377945 [MTOR]
  Tor/119377945 [MTOR] --- Lst8; 119389825 [TELO2]; Tti1
  Tor/119377945 [MTOR] -> 119390188 [CLIP1]/119401993 [CLIP1]; Lpin; 119391088 [RPS6KB] (phosphorylation)
  Tor/119377945 [MTOR] -| Atg1 (phosphorylation)
  119389825 [TELO2] --- Tti1
  119391088 [RPS6KB] -> 119394297 [EIF4B]/119394983 [EIF4B]; RpS6 (phosphorylation)
  the complex of Lkb1 + Stlk + Mo25 -> AMPKalpha (phosphorylation)
  119404556 [SLC38A9] -> Lamtor2 group (Lamtor2, Lamtor3, Lamtor4, 119382322 [LAMTOR1], 119382860 [LAMTOR1], 119387658 [LAMTOR5])
  Lamtor2 group -> the complex of RagA-B + RagC-D
  the complex of RagA-B + RagC-D -> Tor/119377945 [MTOR]
  Vha55 group (Vha55, Vha44, Vha26, Vha13, 119393986 [ATPeV1A], 119371901 [ATPeV1D], 119385933 [ATPeV1E], 119385934 [ATPeV1E], 119394241 [ATPeV1F], 119394250 [ATPeV1F], 119387063 [ATPeV1H], 119387076 [ATPeV1H]) -> Lamtor2 group
  Skp2 -| RagA-B (ubiquitination)
  119387163 [WNT1] group (119387163 [WNT1], 119388099 [WNT4], 119396283 [WNT5], 119387060 [WNT6], 119387164 [WNT6], 119379890 [WNT8], 119385099 [WNT9], 119385807 [WNT9]) -> the complex of fz group (fz, fz2, 119396122 [FZD4], 119396697 [FZD9_10]) + arr
  the complex of fz group + arr -> 119389519 [DVL]
  119389519 [DVL] -| 119378289 [GSK3B]/119393653 [GSK3B]/119399978 [GSK3B]
  119378289 [GSK3B]/119393653 [GSK3B]/119399978 [GSK3B] -> the complex of Tsc1/gig + TBC1d7 (phosphorylation)
  fz group --- arr
  drk -> 119373613 [SOS]/119374169 [SOS]
  119373613 [SOS]/119374169 [SOS] -> Ras85D
  Ras85D -> 119395704 [BRAF]
  119395704 [BRAF] -> Dsor1/119385920 [MAP2K2] (phosphorylation)
  Dsor1/119385920 [MAP2K2] -> 119375236 [ERK]/119390112 [ERK] (phosphorylation)
  119375236 [ERK]/119390112 [ERK] -> S6kII (phosphorylation)
  119375236 [ERK]/119390112 [ERK] -| the complex of Tsc1/gig + TBC1d7 (phosphorylation)
  S6kII -| the complex of Tsc1/gig + TBC1d7 (phosphorylation)
  119396881 [PTEN] -| Phosphatidylinositol-3,4,5-trisphosphate (phosphorylation)
  Phosphatidylinositol-3,4,5-trisphosphate -> Pdk1
  Pdk1 -> Akt (phosphorylation)
  Akt -> 119396275 [IKBKA]
  Akt -| the complex of Tsc1/gig + TBC1d7 (phosphorylation)
  119396275 [IKBKA] -> Tor/119377945 [MTOR] (phosphorylation)
  Tor/119377945 [MTOR] --- rictor
  Tor/119377945 [MTOR] -> 119371888 [RHOA] group (119371888 [RHOA], 119372096 [RHOA], 119372184 [RHOA], 119372272 [RHOA], 119372371 [RHOA], 119372462 [RHOA], 119372556 [RHOA], 119372664 [RHOA], 119372796 [RHOA], 119372953 [RHOA], 119373109 [RHOA], 119373231 [RHOA], 119373318 [RHOA], 119373410 [RHOA], 119373498 [RHOA], 119373591 [RHOA], 119373778 [RHOA], 119373871 [RHOA], 119373969 [RHOA], 119375894 [RHOA], 119375895 [RHOA], 119377034 [RHOA], 119377135 [RHOA], 119378870 [RHOA], 119381321 [RHOA], 119382732 [RHOA], 119382745 [RHOA], 119382753 [RHOA], 119382761 [RHOA], 119404939 [RHOA], 119407218 [RHOA], 119407220 [RHOA], 119407221 [RHOA]); Pkc53E (phosphorylation)
  rictor --- Sin1; 119386574 [PRR5]
  Pi3K92E group (Pi3K92E, Pi3K21B, 119389253 [PIK3CA_B_D], 119389254 [PIK3CA_B_D]) -> Phosphatidylinositol-3,4,5-trisphosphate
  Pi3K92E group -> Tor/119377945 [MTOR] (phosphorylation)

## Genes
  mnd (119372986): Y+L amino acid transporter 2 isoform X1 [K13780]
  119402147: large neutral amino acids transporter small subunit 1 [K13780]
  119403343: Y+L amino acid transporter 2 [K13780]
  119404556: sodium-coupled neutral amino acid transporter 9 [K14995]
  119393986: V-type proton ATPase catalytic subunit A [K02145; EC 7.1.2.2]
  Vha55 (119379120): LOW QUALITY PROTEIN: V-type proton ATPase subunit B-like [K02147]
  Vha44 (119405958): V-type proton ATPase subunit C [K02148]
  119371901: V-type proton ATPase subunit D [K02149]
  119385933: V-type proton ATPase subunit E 2-like [K02150]
  119385934: V-type proton ATPase subunit E [K02150]
  Vha26 (119401332): V-type proton ATPase subunit E [K02150]
  119394241: V-type proton ATPase subunit F [K02151]
  119394250: V-type proton ATPase subunit F [K02151]
  Vha13 (119384071): V-type proton ATPase subunit G [K02152]
  119387063: V-type proton ATPase subunit H isoform X1 [K02144]
  119387076: V-type proton ATPase subunit H [K02144]
  119382322: ragulator complex protein LAMTOR1-like [K20397]
  119382860: ragulator complex protein LAMTOR1 [K20397]
  Lamtor2 (119399797): ragulator complex protein LAMTOR2 [K20398]
  Lamtor3 (119396484): ragulator complex protein LAMTOR3 isoform X1 [K04370]
  Lamtor4 (119387945): ragulator complex protein LAMTOR4 [K20399]
  119387658: ragulator complex protein LAMTOR5 homolog [K16344]
  RagA-B (119387699): ras-related GTP-binding protein A [K16185]
  RagC-D (119396016): LOW QUALITY PROTEIN: ras-related GTP-binding protein C-like [K16186]
  119396438: sestrin-3 [K20394]
  mio (119386412): GATOR complex protein MIOS [K20407]
  Nup44A (119393782): nucleoporin SEH1 [K14299]
  119375908: GATOR complex protein WDR24-like [K20408]
  119386948: GATOR complex protein WDR24-like [K20408]
  Wdr59 (119375256): GATOR complex protein WDR59 isoform X1 [K20409]
  Sec13 (119388290): LOW QUALITY PROTEIN: protein SEC13 homolog [K14004]
  Iml1 (119389954): GATOR complex protein Iml1 isoform X1 [K20404]
  Nprl2 (119374067): GATOR complex protein NPRL2 isoform X1 [K20405]
  Nprl3 (119399649): GATOR complex protein NPRL3 [K20406]
  Skp2 (119406000): S-phase kinase-associated protein 2 isoform X1 [K03875]
  119377945: serine/threonine-protein kinase mTOR [K07203; EC 2.7.11.1]
  Tor (119389355): LOW QUALITY PROTEIN: serine/threonine-protein kinase mTOR-like [K07203; EC 2.7.11.1]
  Lst8 (119399647): target of rapamycin complex subunit lst8 [K08266]
  119389825: telomere length regulation protein TEL2 homolog [K11137]
  Tti1 (119389425): TELO2-interacting protein 1 homolog [K20403]
  119390188: CAP-Gly domain-containing linker protein 1 isoform X1 [K10421]
  119401993: uncharacterized protein LOC119401993 [K10421]
  Lpin (119374315): phosphatidate phosphatase LPIN1 isoform X1 [K15728; EC 3.1.3.4]
  Atg1 (119390812): LOW QUALITY PROTEIN: serine/threonine-protein kinase unc-51-like [K08269; EC 2.7.11.1]
  119377105: eukaryotic translation initiation factor 4E [K03259]
  119385096: eukaryotic translation initiation factor 4E-like [K03259]
  119385153: eukaryotic translation initiation factor 4E-1A [K03259]
  119388220: eukaryotic translation initiation factor 4E type 2 isoform X1 [K03259]
  eIF4E1 (119397725): eukaryotic translation initiation factor 4E-1A [K03259]
  125757923: eukaryotic translation initiation factor 4E-like [K03259]
  119391088: ribosomal protein S6 kinase beta-2 isoform X2 [K04688; EC 2.7.11.1]
  119394297: eukaryotic translation initiation factor 4B isoform X1 [K03258]
  119394983: uncharacterized protein LOC119394983 [K03258]
  RpS6 (119389517): 40S ribosomal protein S6 [K02991]
  Stlk (119394028): STE20-related kinase adapter protein alpha [K08271]
  Lkb1 (119397111): serine/threonine-protein kinase STK11 isoform X1 [K07298; EC 2.7.11.1]
  Mo25 (119388329): protein Mo25 isoform X1 [K08272]
  AMPKalpha (119404532): 5'-AMP-activated protein kinase catalytic subunit alpha-2 [K07198; EC 2.7.11.31]
  Tsc1 (119393446): hamartin [K07206]
  gig (119382455): tuberin [K07207]
  TBC1d7 (119405347): TBC1 domain family member 7 [K20396]
  Rheb (119393516): GTP-binding protein Rheb [K07208]
  119387163: protein Wnt-1 isoform X1 [K03209]
  119388099: protein Wnt-1 [K00408]
  119396283: protein Wnt-5b [K00444]
  119387060: LOW QUALITY PROTEIN: protein Wnt-6-like [K00445]
  119387164: protein Wnt-6 [K00445]
  119379890: protein Wnt-8a [K00714]
  119385099: protein Wnt-9a [K01064]
  119385807: protein Wnt-9a [K01064]
  fz (119378946): frizzled-2 [K02432]
  119396122: frizzled-4 [K02354]
  fz2 (119379000): frizzled-5 [K02375]
  119396697: LOW QUALITY PROTEIN: frizzled-10-like [K02842]
  arr (119382309): low-density lipoprotein receptor-related protein 6 isoform X1 [K03068]
  119389519: segment polarity protein dishevelled homolog DVL-3 isoform X1 [K02353]
  119378289: putative glycogen synthase kinase-3 homolog [K03083; EC 2.7.11.26]
  119393653: glycogen synthase kinase-3 beta isoform X1 [K03083; EC 2.7.11.26]
  119399978: glycogen synthase kinase-3 [K03083; EC 2.7.11.26]
  119402425: insulin isoform X1 [K04526]
  119403983: insulin isoform X1 [K04526]
  drk (119399711): growth factor receptor-bound protein 2 isoform X1 [K04364]
  119373613: son of sevenless homolog 1 isoform X1 [K03099]
  119374169: son of sevenless homolog 1 [K03099]
  Ras85D (119404019): GTPase HRas [K07827]
  119395704: serine/threonine-protein kinase A-Raf isoform X1 [K04365; EC 2.7.11.1]
  Dsor1 (119387467): dual specificity mitogen-activated protein kinase kinase 1 [K04368; EC 2.7.12.2]
  119385920: dual specificity mitogen-activated protein kinase kinase 1-like [K04369; EC 2.7.12.2]
  119375236: mitogen-activated protein kinase 1 [K04371; EC 2.7.11.24]
  119390112: mitogen-activated protein kinase 1 [K04371; EC 2.7.11.24]
  S6kII (119396642): ribosomal protein S6 kinase alpha-2 isoform X2 [K04373; EC 2.7.11.1]
  Pi3K21B (119404584): phosphatidylinositol 3-kinase regulatory subunit alpha isoform X1 [K02649]
  119389253: phosphatidylinositol 4,5-bisphosphate 3-kinase catalytic subunit alpha isoform [K00922; EC 2.7.1.153]
  119389254: LOW QUALITY PROTEIN: phosphatidylinositol 4,5-bisphosphate 3-kinase catalytic subunit alpha isoform-like [K00922; EC 2.7.1.153]
  Pi3K92E (119390614): phosphatidylinositol 4,5-bisphosphate 3-kinase catalytic subunit beta isoform [K00922; EC 2.7.1.153]
  119396881: phosphatidylinositol 3,4,5-trisphosphate 3-phosphatase and dual-specificity protein phosphatase PTEN [K01110; EC 3.1.3.16, 3.1.3.48, 3.1.3.67]
  Pdk1 (119400031): 3-phosphoinositide-dependent protein kinase 1 isoform X1 [K06276; EC 2.7.11.1]
  Akt (119401373): RAC-beta serine/threonine-protein kinase [K04456; EC 2.7.11.1]
  119396275: inhibitor of nuclear factor kappa-B kinase subunit alpha [K04467; EC 2.7.11.10]
  Sin1 (119379571): LOW QUALITY PROTEIN: target of rapamycin complex 2 subunit MAPKAP1-like [K20410]
  rictor (119404582): rapamycin-insensitive companion of mTOR [K08267]
  119386574: uncharacterized protein LOC119386574 isoform X1 [K20411]
  119371888: ras-like GTP-binding protein Rho1 isoform X2 [K04513]
  119372096: ras-like GTP-binding protein RHO [K04513]
  119372184: ras-like GTP-binding protein Rho1 [K04513]
  119372272: ras-like GTP-binding protein RHO [K04513]
  119372371: ras-like GTP-binding protein Rho1 [K04513]
  119372462: ras-like GTP-binding protein RHO [K04513]
  119372556: ras-like GTP-binding protein Rho1 [K04513]
  119372664: rho-related GTP-binding protein RhoC [K04513]
  119372796: uncharacterized protein LOC119372796 [K04513]
  119372953: uncharacterized protein LOC119372953 [K04513]
  119373109: ras-like GTP-binding protein Rho1 [K04513]
  119373231: ras-like GTP-binding protein Rho1 [K04513]
  119373318: ras-like GTP-binding protein rhoA [K04513]
  119373410: ras-like GTP-binding protein Rho1 [K04513]
  119373498: ras-like GTP-binding protein Rho1 [K04513]
  119373591: ras-like GTP-binding protein RHO [K04513]
  119373778: rho-related protein racB [K04513]
  119373871: ras-like GTP-binding protein Rho1 [K04513]
  119373969: ras-like GTP-binding protein rhoA [K04513]
  119375894: ras-like GTP-binding protein Rho1 [K04513]
  119375895: rho-related GTP-binding protein RhoC-like [K04513]
  119377034: ras-like GTP-binding protein Rho1 [K04513]
  119377135: rho-related GTP-binding protein RhoA-B [K04513]
  119378870: ras-like GTP-binding protein rhoA [K04513]
  119381321: ras-related C3 botulinum toxin substrate 3-like [K04513]
  119382732: ras-like GTP-binding protein RHO [K04513]
  119382745: ras-like GTP-binding protein Rho1 [K04513]
  119382753: ras-like GTP-binding protein Rho1 [K04513]
  119382761: ras-like GTP-binding protein Rho1 [K04513]
  119404939: ras-like GTP-binding protein Rho1 [K04513]
  119407218: ras-like GTP-binding protein rhoA isoform X2 [K04513]
  119407220: ras-like GTP-binding protein rhoA [K04513]
  119407221: ras-like GTP-binding protein Rho1 [K04513]
  Pkc53E (119399534): protein kinase C, brain isozyme isoform X1 [K02677; EC 2.7.11.13]

The pathway described above: mTOR signaling pathway - Rhipicephalus sanguineus (brown dog tick)
KEGG pathway rsan04150
Class: Environmental Information Processing > Signal transduction

The mammalian (mechanistic) target of rapamycin (mTOR) is a highly conserved serine/threonine protein kinase, which exists in two complexes termed mTOR complex 1 (mTORC1) and 2 (mTORC2). mTORC1 contains mTOR, Raptor, PRAS40, Deptor, mLST8, Tel2 and Tti1. mTORC1 is activated by the presence of growth factors, amino acids, energy status, stress and oxygen levels to regulate several biological processes, including lipid metabolism, autophagy, protein synthesis and ribosome biogenesis. On the other hand, mTORC2, which consists of mTOR, mSin1, Rictor, Protor, Deptor, mLST8, Tel2 and Tti1, responds to growth factors and controls cytoskeletal organization, metabolism and survival.
